2-deoxy-D-ribose 1-phosphate degradation in Xanthomarina gelatinilytica

Class: Carbohydrate degradation. Proteins placed by automatic annotation (unreviewed entries).

Sub-pathway: D-glyceraldehyde 3-phosphate and acetaldehyde from 2-deoxy-alpha-D-ribose 1-phosphate
Step 2 of 2: deoxyribose-phosphate aldolase (EC 4.1.2.4). Genes: deoC (D778_00946, M7MGN6)
  2-deoxy-D-ribose 5-phosphate = D-glyceraldehyde 3-phosphate + acetaldehyde [RHEA:12821]
